Butanoate metabolism in Lactobacillus paracollinoides TMW 1 1994
Subsystem of EMBL GEMs Lactobacillus paracollinoides TMW 1 1994, a genome-scale metabolic model of Lactobacillus paracollinoides TMW 1 1994. It holds 6 reactions and 3 genes.
The model file names no subsystems; reactions are grouped by the subsystem or pathway that their identifiers have in BiGG, VMH, KEGG or MetaCyc, so a group may be only a fragment of its pathway.

reaction | equation | compartment | EC | gene rule | PMID
BTDD_RR: R R  butanediol dehydrogenase | NAD+ + R R 2 3 Butanediol <=> H+ + NADH + R Acetoin | cytosol | 1.1.1.4 | WP_065911852.1 | -
ACTD: Acetoin dehydrogenase | NAD+ + R Acetoin => H+ + NADH + Diacetyl | cytosol | 1.1.1.303 | WP_056987931.1 | -
ACTDa: Acetoin dehydrogenase | NADP+ + R Acetoin => H+ + NADPH + Diacetyl | cytosol | - | WP_056987931.1 | -
BUTKr: Butyrate kinase | ATP + Butyrate (n-C4:0) => ADP + Butanoyl phosphate | cytosol | 2.7.2.7 | - | -
PBUTT: Phosphate butyryltransferase | Butanoyl-CoA + Phosphate <=> CoA + Butanoyl phosphate | cytosol | 2.3.1.19 | WP_056987124.1 | -
HCO3E: HCO3 equilibration reaction | CO2 + H2O <=> H+ + Bicarbonate | cytosol | 4.2.1.1 | none (spontaneous) | -